# Solute transport > channels > mechanosensitive ion channel (Piezo)

Organism: Dioscorea dumetorum
Source: MapMan bin assignment (PLAZA 5.0)

Genes assigned to this bin (1):
- DDU272G0124

Identifier: 24.3.17
Parent bin: Solute transport > channels
